Pathway: Nicotinate and nicotinamide metabolism - Microterricola viridarii
KEGG pathway mvd00760
Organism: Microterricola viridarii (Prokaryotes > Bacteria > Actinomycetota > Microterricola)
Derived from the reference map by orthology, which does not show that the pathway is active here.
Class: Metabolism > Metabolism of cofactors and vitamins

NAD biosynthesis, aspartate => quinolinate => NAD (module M00115, complete in this genome):
(1) L-Aspartate => Iminoaspartate. L-Aspartate + Oxygen <=> Iminoaspartate + Hydrogen peroxide (R00481, EC 1.4.3.16). Catalysed by L-aspartate oxidase: AWU67_09310. Alternatively: L-Aspartate + NAD+ <=> Iminoaspartate + NADH + H+ (R07410, EC 1.4.1.21). Catalysed by aspartate dehydrogenase: AWU67_16660. Alternatively: L-Aspartate + NADP+ <=> Iminoaspartate + NADPH + H+ (R07407, EC 1.4.1.21). Catalysed by aspartate dehydrogenase: AWU67_16660.
(2) Iminoaspartate => Quinolinate. Quinolinate + 2 H2O + Orthophosphate <=> Iminoaspartate + Glycerone phosphate (R04292, EC 2.5.1.72). Catalysed by quinolinate synthase: AWU67_09305.
(3) Quinolinate => Nicotinate D-ribonucleotide. Nicotinate D-ribonucleotide + Diphosphate + CO2 <=> Quinolinate + 5-Phospho-alpha-D-ribose 1-diphosphate (R03348, EC 2.4.2.19). Catalysed by nicotinate-nucleotide pyrophosphorylase (carboxylating): AWU67_09315.
(4) Nicotinate D-ribonucleotide <=> Deamino-NAD+. ATP + Nicotinate D-ribonucleotide <=> Diphosphate + Deamino-NAD+ (R03005, EC 2.7.7.18). Catalysed by nicotinate-nucleotide adenylyltransferase: AWU67_05760.
(5) Deamino-NAD+ => NAD+. ATP + Deamino-NAD+ + Ammonia <=> AMP + Diphosphate + NAD+ (R00189, EC 6.3.1.5). Catalysed by NAD+ synthase: AWU67_04630.

Further reactions:
  Succinate semialdehyde => Succinate. Succinate semialdehyde + NAD+ + H2O <=> Succinate + NADH + H+ (R00713, EC 1.2.1.16). Catalysed by succinate-semialdehyde dehydrogenase / glutarate-semialdehyde dehydrogenase: gabD2 (AWU67_02905), AWU67_08425, AWU67_11175, AWU67_12965, AWU67_13120.
  Succinate semialdehyde => Succinate. Succinate semialdehyde + NADP+ + H2O <=> Succinate + NADPH + H+ (R00714, EC 1.2.1.16, 1.2.1.79). Catalysed by succinate-semialdehyde dehydrogenase / glutarate-semialdehyde dehydrogenase: gabD2, AWU67_08425, AWU67_11175, AWU67_12965, AWU67_13120.
  Nicotinate D-ribonucleotide <=> Nicotinate. Nicotinate D-ribonucleotide + Diphosphate + ADP + Orthophosphate <=> Nicotinate + 5-Phospho-alpha-D-ribose 1-diphosphate + ATP + H2O + H+ (R01724, EC 6.3.4.21). Catalysed by nicotinate phosphoribosyltransferase: AWU67_03225.
  Nicotinate D-ribonucleotide => Nicotinate D-ribonucleoside. Nicotinate D-ribonucleotide + H2O <=> Nicotinate D-ribonucleoside + Orthophosphate (R03346, EC 3.1.3.5). Catalysed by 5'-nucleotidase: AWU67_00195; 5'-nucleotidase: AWU67_16175.
  Nicotinate D-ribonucleoside <=> Nicotinate. Nicotinate D-ribonucleoside + Orthophosphate <=> Nicotinate + alpha-D-Ribose 1-phosphate + H+ (R02295, EC 2.4.2.1). Catalysed by purine-nucleoside phosphorylase: AWU67_01810.
  Deamino-NAD+ => Nicotinate D-ribonucleotide. Deamino-NAD+ + H2O <=> AMP + Nicotinate D-ribonucleotide (R03004, EC 3.6.1.22). Catalysed by NAD+ diphosphatase: AWU67_03045.
  Nicotinamide => Nicotinate. Nicotinamide + H2O <=> Nicotinate + Ammonia (R01268, EC 3.5.1.19). Catalysed by nicotinamidase/pyrazinamidase: AWU67_11445.
  NAD+ => Nicotinamide D-ribonucleotide. NAD+ + H2O <=> AMP + Nicotinamide D-ribonucleotide (R00103, EC 3.6.1.22). Catalysed by NAD+ diphosphatase: AWU67_03045.
  Nicotinamide D-ribonucleotide <=> NAD+. ATP + Nicotinamide D-ribonucleotide <=> Diphosphate + NAD+ (R00137, EC 2.7.7.18). Catalysed by nicotinate-nucleotide adenylyltransferase: AWU67_05760.
  NAD+ => NADP+. ATP + NAD+ <=> ADP + NADP+ (R00104, EC 2.7.1.23). Catalysed by NAD+ kinase: AWU67_08625.
  NAD+ <=> NADP+. NADPH + NAD+ + H+ <=> NADP+ + NADH + H+ (R13176, EC 7.1.1.1). Catalysed by proton-translocating NAD(P)+ transhydrogenase subunit alpha: AWU67_14345, AWU67_14350; proton-translocating NAD(P)+ transhydrogenase subunit beta: AWU67_14340.
  Nicotinamide D-ribonucleotide => Nicotinate D-ribonucleotide. Nicotinamide D-ribonucleotide + H2O <=> Nicotinate D-ribonucleotide + Ammonia (R02322, EC 3.5.1.42). Catalysed by nicotinamide-nucleotide amidase: AWU67_08850.
  Nicotinamide D-ribonucleotide => Nicotinamide-beta-riboside. Nicotinamide D-ribonucleotide + H2O <=> Nicotinamide-beta-riboside + Orthophosphate (R02323, EC 3.1.3.5). Catalysed by 5'-nucleotidase: AWU67_00195; 5'-nucleotidase: AWU67_16175.
  Nicotinamide-beta-riboside <=> Nicotinamide. Nicotinamide-beta-riboside + Orthophosphate <=> Nicotinamide + alpha-D-Ribose 1-phosphate (R02294, EC 2.4.2.1). Catalysed by purine-nucleoside phosphorylase: AWU67_01810.

Modules complete in this genome:
  NAD biosynthesis, aspartate => quinolinate => NAD (M00115)
